vitamin E biosynthesis (tocopherols)

Organism: Manihot esculenta
Source: CassavaCyc enzyme list, placed on PMN pathways by enzyme name (computationally predicted pathway/genome database)

Identifier: PWY-1422
Synonyms: tocopherol biosynthesis
Pathway class: Vitamin Biosynthesis; Quinol and Quinone Biosynthesis
Evidence in the reference record: computational

Summary (from the reference record of this pathway):
Vitamin E refers to a collection of tocopherols including alpha-, beta-, gamma-, and delta-tocopherols which differ only in the number and position of methyl groups on the chromanol ring. Tocopherols are essential dietary components for humans and animals and act primarily as antioxidants. As for plants, they are proposed to be involved in the protection of chloroplast lipids and chlorophylls against oxidative damages. Alpha-tocopherol has been shown with the highest vitamin E activity. Tocopherols are synthesized only by photosynthetic organisms. Genes of all the pathway enzymes have been cloned from Arabidopsis.

Reactions in order:
1. 3-(4-hydroxyphenyl)pyruvate + dioxygen => CO2 + homogentisate (EC 1.13.11.27; 4-HYDROXYPHENYLPYRUVATE-DIOXYGENASE-RXN)
   enzyme: 4-hydroxyphenylpyruvate dioxygenase, encoded by Manes.02G088900
2. H+ + homogentisate + phytyl diphosphate => 2-methyl-6-phytyl-1,4-benzoquinol + CO2 + diphosphate (EC 2.5.1.115; RXN-2541)
   enzyme: homogentisate phytyltransferase, encoded by Manes.06G022400, Manes.08G039400
3. S-adenosyl-L-methionine + 2-methyl-6-phytyl-1,4-benzoquinol => H+ + 2,3-dimethyl-6-phytyl-1,4-benzoquinol + S-adenosyl-L-homocysteine (EC 2.1.1.295; RXN-2542)
   enzyme: 2-methyl-6-phytyl-1,4-benzoquinone methyltransferase, encoded by Manes.05G082400, Manes.01G203300, Manes.15G033900
4. 2,3-dimethyl-6-phytyl-1,4-benzoquinol => γ-tocopherol (EC 5.5.1.24; RXN-2543)
   enzyme: gamma-tocopherol cyclase, encoded by Manes.16G072000
5. S-adenosyl-L-methionine + γ-tocopherol => H+ + S-adenosyl-L-homocysteine + α-tocopherol (EC 2.1.1.95; TOCOPHEROL-O-METHYLTRANSFERASE-RXN)
   enzyme: gamma-tocopherol methyltransferase, encoded by Manes.08G160400, Manes.14G077500
6. 2-methyl-6-phytyl-1,4-benzoquinol => δ-tocopherol (EC 5.5.1.24; RXN-2561)
   enzyme: delta-tocopherol cyclase, encoded by Manes.16G072000
   follows step 2
7. S-adenosyl-L-methionine + δ-tocopherol => H+ + β-tocopherol + S-adenosyl-L-homocysteine (EC 2.1.1.95; RXN-2562)
   enzyme: delta-tocopherol methyltransferase, encoded by Manes.08G160400, Manes.14G077500

Genes (9): Manes.02G088900, Manes.06G022400, Manes.08G039400, Manes.05G082400, Manes.01G203300, Manes.15G033900, Manes.16G072000, Manes.08G160400, Manes.14G077500
